One subsystem of AGORA2 Eggerthella lenta W1BHI6, a genome-scale metabolic model of Eggerthella lenta W1BHI6, version 2.01: 14 reactions and 28 genes.

1. Adenosylhomocysteinase, EC 3.3.1.1
   S-Adenosyl-L-homocysteine + H2O <-> Adenosine + L-homocysteine  (cytosol)
   Genes: Eggerthella_lenta_W1BHI6.CDS.38 or Eggerthella_lenta_W1BHI6.CDS.1745_CDS or Eggerthella_lenta_W1BHI6.CDS.38_CDS or Eggerthella_lenta_W1BHI6.CDS.1745
   MetaNetX MNXR578

2. O-Acetyl-L-homoserine acetate-lyase, EC 2.5.1.49
   O-Acetyl-L-homoserine + Reduced thioredoxin + thiosulfate(2-) <-> Acetate + H+ + L-homocysteine + Sulfite + Oxidized thioredoxin  (cytosol)
   Genes: Eggerthella_lenta_W1BHI6.CDS.1923_CDS or Eggerthella_lenta_W1BHI6.CDS.1923
   MetaNetX MNXR93985

3. cysteine synthase (Thiosulfate), EC 2.5.1.47
   O-Acetyl-L-serine + Reduced thioredoxin + thiosulfate(2-) <-> Acetate + L-cysteine + H+ + Sulfite + Oxidized thioredoxin  (cytosol)
   Genes: Eggerthella_lenta_W1BHI6.CDS.742_CDS or Eggerthella_lenta_W1BHI6.CDS.742
   MetaNetX MNXR82091

4. 3-sulfolactate bisulfite-lyase
   3-Sulfolactate <-> H+ + Pyruvate + Sulfite  (cytosol)
   Genes: Eggerthella_lenta_W1BHI6.CDS.2808_CDS or Eggerthella_lenta_W1BHI6.CDS.2808

5. homoserine O-trans-acetylase, EC 2.3.1.31
   Acetyl-CoA + L-homoserine <-> O-Acetyl-L-homoserine + CoA  (cytosol)
   Genes: Eggerthella_lenta_W1BHI6.CDS.701_CDS or Eggerthella_lenta_W1BHI6.CDS.2719_CDS or Eggerthella_lenta_W1BHI6.CDS.2719 or Eggerthella_lenta_W1BHI6.CDS.701
   MetaNetX MNXR3046

6. O-acetylhomoserine (thiol)-lyase, EC 2.5.1.49
   O-Acetyl-L-homoserine + Hydrogen sulfide -> Acetate + H+ + L-homocysteine  (cytosol)
   Genes: Eggerthella_lenta_W1BHI6.CDS.1923 or Eggerthella_lenta_W1BHI6.CDS.1923_CDS
   MetaNetX MNXR30666

7. homoserine O-succinyltransferase, EC 2.3.1.46
   L-homoserine + Succinyl-CoA -> CoA + O-Succinyl-L-homoserine  (cytosol)
   Genes: Eggerthella_lenta_W1BHI6.CDS.1931 or Eggerthella_lenta_W1BHI6.CDS.1931_CDS
   MetaNetX MNXR3051

8. O-succinylhomoserine lyase (H2S), irreversible, EC 4.2.99.9
   Hydrogen sulfide + O-Succinyl-L-homoserine -> H+ + L-homocysteine + Succinate  (cytosol)
   Genes: Eggerthella_lenta_W1BHI6.CDS.1923_CDS or Eggerthella_lenta_W1BHI6.CDS.1923
   MetaNetX MNXR32404

9. 3-Mercaptolactate:NAD+ Oxidoreductase, EC 1.1.1.27
   3-Mercaptolactate + NAD+ <-> H+ + 3-mercaptopyruvate + NADH  (cytosol)
   Genes: Eggerthella_lenta_W1BHI6.CDS.768_CDS or Eggerthella_lenta_W1BHI6.CDS.768
   MetaNetX MNXR69411

10. Methionine Adenosyltransferase, EC 2.5.1.6
   ATP + H2O + L-methionine -> S-Adenosyl-L-methionine + phosphate + Diphosphate  (cytosol)
   Genes: Eggerthella_lenta_W1BHI6.CDS.165 or Eggerthella_lenta_W1BHI6.CDS.165_CDS
   Rhea 21083; KEGG R00177; MetaNetX MNXR101407

11. S-adenosyl-L-methionine:S-adenosyl-L-methionine 3-amino-3-carboxypropyltransferase
   3 S-Adenosyl-L-methionine <-> 3 5-Methylthioadenosine + 4 H+ + Nicotianamine  (cytosol)
   Genes: Eggerthella_lenta_W1BHI6.CDS.742 or Eggerthella_lenta_W1BHI6.CDS.742_CDS

12. Serine acetyltransferase (EC 2.3.1.30)
   Acetyl-CoA + L-serine -> O-Acetyl-L-serine + CoA  (cytosol)
   Genes: Eggerthella_lenta_W1BHI6.CDS.2094 or Eggerthella_lenta_W1BHI6.CDS.2829 or Eggerthella_lenta_W1BHI6.CDS.2829_CDS or Eggerthella_lenta_W1BHI6.CDS.2378 or Eggerthella_lenta_W1BHI6.CDS.2094_CDS or Eggerthella_lenta_W1BHI6.CDS.2378_CDS
   MetaNetX MNXR4808

13. cysteine synthase, EC 2.5.1.47
   O-Acetyl-L-serine + Hydrogen sulfide -> Acetate + L-cysteine + H+  (cytosol)
   Genes: Eggerthella_lenta_W1BHI6.CDS.742_CDS or Eggerthella_lenta_W1BHI6.CDS.742
   MetaNetX MNXR30965

14. L-Serine Ammonia-Lyase Ec:4.3.1.17
   L-serine -> Ammonium + Pyruvate  (cytosol)
   Genes: unknown gene and (Eggerthella_lenta_W1BHI6.CDS.940_CDS or Eggerthella_lenta_W1BHI6.CDS.940)
   MetaNetX MNXR84190

Genes: Eggerthella_lenta_W1BHI6.CDS.38, Eggerthella_lenta_W1BHI6.CDS.1745_CDS, Eggerthella_lenta_W1BHI6.CDS.38_CDS, Eggerthella_lenta_W1BHI6.CDS.1745, Eggerthella_lenta_W1BHI6.CDS.1923, Eggerthella_lenta_W1BHI6.CDS.1923_CDS, Eggerthella_lenta_W1BHI6.CDS.742, Eggerthella_lenta_W1BHI6.CDS.742_CDS, Eggerthella_lenta_W1BHI6.CDS.701_CDS, Eggerthella_lenta_W1BHI6.CDS.2719_CDS, Eggerthella_lenta_W1BHI6.CDS.2719, Eggerthella_lenta_W1BHI6.CDS.701, Eggerthella_lenta_W1BHI6.CDS.1931, Eggerthella_lenta_W1BHI6.CDS.1931_CDS, Eggerthella_lenta_W1BHI6.CDS.768_CDS, Eggerthella_lenta_W1BHI6.CDS.768, Eggerthella_lenta_W1BHI6.CDS.165, Eggerthella_lenta_W1BHI6.CDS.165_CDS, Eggerthella_lenta_W1BHI6.CDS.2094, Eggerthella_lenta_W1BHI6.CDS.2829, Eggerthella_lenta_W1BHI6.CDS.2829_CDS, Eggerthella_lenta_W1BHI6.CDS.2378, Eggerthella_lenta_W1BHI6.CDS.2094_CDS, Eggerthella_lenta_W1BHI6.CDS.2378_CDS, Eggerthella_lenta_W1BHI6.CDS.2808_CDS, Eggerthella_lenta_W1BHI6.CDS.2808, Eggerthella_lenta_W1BHI6.CDS.940_CDS, Eggerthella_lenta_W1BHI6.CDS.940

Subsystem: Methionine and cysteine metabolism